Pathway: alpha-Linolenic acid metabolism - Sceloporus undulatus (fence lizard)
KEGG pathway sund00592
Organism: Sceloporus undulatus (fence lizard) (Eukaryotes > Animals > Reptiles > Squamata)
Projected from a reference pathway through KEGG orthologs, so not all of it need apply to this organism.
Class: Metabolism > Lipid metabolism

Reactions:
OPC8-CoA => trans-2-Enoyl-OPC8-CoA. OPC8-CoA + FAD <=> trans-2-Enoyl-OPC8-CoA + FADH2 (R07888, EC 1.3.3.6). Catalysed by acyl-CoA oxidase: ACOX1 (121921210), ACOX3 (121931028).
3-Oxo-OPC8-CoA => OPC6-CoA. OPC6-CoA + Acetyl-CoA <=> CoA + 3-Oxo-OPC8-CoA (R07891, EC 2.3.1.16). Catalysed by acetyl-CoA acyltransferase 1: ACAA1 (121933061).
OPC6-CoA => trans-2-Enoyl-OPC6-CoA. OPC6-CoA + FAD <=> trans-2-Enoyl-OPC6-CoA + FADH2 (R07892, EC 1.3.3.6). Catalysed by acyl-CoA oxidase: ACOX1, ACOX3.
3-Oxo-OPC6-CoA => OPC4-CoA. OPC4-CoA + Acetyl-CoA <=> CoA + 3-Oxo-OPC6-CoA (R07895, EC 2.3.1.16). Catalysed by acetyl-CoA acyltransferase 1: ACAA1.
OPC4-CoA => trans-2-Enoyl-OPC4-CoA. OPC4-CoA + FAD <=> trans-2-Enoyl-OPC4-CoA + FADH2 (R07896, EC 1.3.3.6). Catalysed by acyl-CoA oxidase: ACOX1, ACOX3.
3-Oxo-OPC4-CoA => (+)-7-Isojasmonic acid CoA. (+)-7-Isojasmonic acid CoA + Acetyl-CoA <=> CoA + 3-Oxo-OPC4-CoA (R07899, EC 2.3.1.16). Catalysed by acetyl-CoA acyltransferase 1: ACAA1.
(9Z,12Z,15Z)-Octadecatrienoic acid => Stearidonic acid. (9Z,12Z,15Z)-Octadecatrienoic acid + Reduced acceptor + Oxygen <=> Stearidonic acid + Acceptor + 2 H2O (R07861, EC 1.14.19.-). Catalysed by acyl-CoA 6-desaturase (Delta-6 desaturase): 121930482.
Phosphatidylcholine => (9Z,12Z,15Z)-Octadecatrienoic acid. Phosphatidylcholine + H2O <=> 1-Acyl-sn-glycero-3-phosphocholine + (9Z,12Z,15Z)-Octadecatrienoic acid (R07859, EC 3.1.1.4). Catalysed by secretory phospholipase A2: 121914508, PLA2G10 (121914711), PLA2G1B (121916431), 121916515, PLA2G3 (121916730), PROCA1 (121916775), 121918689, PLA2G12B (121925008), 121925038, PLA2G12A (121931758), 121936399, 121937198; phospholipase B1, membrane-associated: PLB1 (121914652); cytosolic phospholipase A2: 121926764, 121926779, 121926840, 121934500, 121934545, 121935124; HRAS-like suppressor 3: 121915002, 121931152, 121932064.
Phosphatidylcholine => (9Z,12Z,15Z)-Octadecatrienoic acid. Phosphatidylcholine + H2O <=> 2-Acyl-sn-glycero-3-phosphocholine + (9Z,12Z,15Z)-Octadecatrienoic acid (R07860, EC 3.1.1.32). Catalysed by HRAS-like suppressor 3: 121915002, 121931152, 121932064.
